One subsystem of Path2Models BMID000000141588, a genome-scale metabolic model of Meyerozyma guilliermondii (strain ATCC 6260 / CBS 566 / DSM 6381 / JCM 1539 / NBRC 10279 / NRRL Y-324): 17 reactions and 19 genes.
The model assigns no subsystems; reactions are grouped by the KEGG pathway of their KEGG reaction, so a group may be only a fragment of its pathway. Arrows are two-way because the pipeline did not curate directions.

1. acetyl-CoA:acetoacetyl-CoA C-acetyltransferase (thioester-hydrolysing, carboxymethyl-forming), EC 2.3.3.10, 4.1.3.5
   H(+) + CoA + (3S)-3-hydroxy-3-methylglutaryl-CoA(5-) <=> acetoacetyl-CoA(4-) + H2O + acetyl-CoA(4-)  (intracellular)
   Genes: ERG13

2. Acetyl-CoA:acetyl-CoA C-acetyltransferase, EC 2.3.1.16, 2.3.1.9
   CoA + acetoacetyl-CoA(4-) <=> 2 acetyl-CoA(4-)  (intracellular)
   Genes: ERG10

3. (R)-Mevalonate:NADP+ oxidoreductase (CoA acylating), EC 1.1.1.34
   2 H(+) + (3S)-3-hydroxy-3-methylglutaryl-CoA(5-) + 2 NADPH <=> CoA + (R)-mevalonate + 2 NADP(+)  (intracellular)
   Genes: HMG1

4. ATP:(R)-mevalonate 5-phosphotransferase, EC 2.7.1.36
   H(+) + (R)-5-phosphonatomevalonate(3-) + ADP <=> ATP + (R)-mevalonate  (intracellular)
   Genes: ERG12

5. (R)-Mevalonate:NAD+ oxidoreductase (CoA-acetylating), EC 1.1.1.88
   2 H(+) + 2 NADH(2-) + (3S)-3-hydroxy-3-methylglutaryl-CoA(5-) <=> CoA + (R)-mevalonate + 2 NAD(+)  (intracellular)
   Genes: HMG1

6. Isopentenyl-diphosphate delta3-delta2-isomerase, EC 5.3.3.2
   Dimethylallyl diphosphate <=> Isopentenyl diphosphate  (intracellular)
   Genes: IDI1

7. ATP:(R)-5-diphosphomevalonate carboxy-lyase (adding ATP; isopentenyl-diphosphate-forming), EC 4.1.1.33
   H(+) + CO(2) + ADP + Isopentenyl diphosphate + phosphate <=> ATP + (R)-Mevalonate-5-diphosphate  (intracellular)
   Genes: MVD

8. ATP:(R)-5-phosphomevalonate phosphotransferase, EC 2.7.4.2
   (R)-Mevalonate-5-diphosphate + ADP <=> H(+) + ATP + (R)-5-phosphonatomevalonate(3-)  (intracellular)
   Genes: PGUG_02402 or PGUG_02404

9. GPPSYN-RXN, EC 2.5.1.1, 2.5.1.10, 2.5.1.29
   Dimethylallyl diphosphate + Isopentenyl diphosphate <=> Geranyl diphosphate + diphosphate(3-)  (intracellular)
   Genes: ERG20 or BTS1

10. Geranyl-diphosphate:isopentenyl-diphosphate geranyltrans-transferase, EC 2.5.1.1, 2.5.1.10, 2.5.1.29
   Geranyl diphosphate + Isopentenyl diphosphate <=> diphosphate(3-) + Farnesyl diphosphate  (intracellular)
   Genes: ERG20 or BTS1

11. trans,trans-Farnesyl-diphosphate:isopentenyl-diphosphate farnesyltranstransferase, EC 2.5.1.29
   Farnesyl diphosphate + Isopentenyl diphosphate <=> diphosphate(3-) + Geranylgeranyl diphosphate  (intracellular)
   Genes: BTS1

12. geranylgeranyl-diphosphate:isopentenyl-diphosphate transferase (adding 2 isopentenyl units), EC 2.5.1.82
   Geranylgeranyl diphosphate + 2 Isopentenyl diphosphate <=> all-trans-Hexaprenyl diphosphate + 2 diphosphate(3-)  (intracellular)
   Genes: PGUG_02562

13. (2E,6E)-farnesyl-diphosphate:isopentenyl-diphosphate farnesyltranstransferase (adding 3 isopentenyl units), EC 2.5.1.83
   Farnesyl diphosphate + 3 Isopentenyl diphosphate <=> all-trans-Hexaprenyl diphosphate + 3 diphosphate(3-)  (intracellular)
   Genes: PGUG_02562

14. (2E,6E)-farnesyl-diphosphate:isopentenyl-diphosphate cistransferase (adding 10-55 isopentenyl units), EC 2.5.1.87
   Farnesyl diphosphate + Isopentenyl diphosphate <=> diphosphate(3-) + Dehydrodolichol diphosphate  (intracellular)
   Genes: RER2 or SRT1

15. farnesyl-diphosphate:protein-cysteine farnesyltransferase, EC 2.5.1.58
   Farnesyl diphosphate + Protein-cysteine <=> diphosphate(3-) + S-Farnesyl protein  (intracellular)
   Genes: RAM2 or RAM1

16. CAAX protease, EC 3.4.22.-, 3.4.24.84
   H2O + S-Farnesyl protein <=> a peptide + Protein C-terminal S-farnesyl-L-cysteine  (intracellular)
   Genes: RCE1 or STE24

17. S-Adenosyl-L-methionine:protein-C-terminal-S-farnesyl-L-cysteine O-methyltransferase, EC 2.1.1.100
   S-adenosyl-L-homocysteine + Protein C-terminal S-farnesyl-L-cysteine methyl ester <=> S-adenosyl-L-methionine + Protein C-terminal S-farnesyl-L-cysteine  (intracellular)
   Genes: PGUG_02926 or PGUG_02927

Genes: ERG10, ERG13, ERG12, HMG1, IDI1, MVD, PGUG_02402, PGUG_02404, ERG20, BTS1, RER2, SRT1, PGUG_02562, RAM2, RAM1, RCE1, STE24, PGUG_02926, PGUG_02927

Subsystem: Terpenoid backbone biosynthesis